Organism: Mycobacterium avium sub paratuberculosis K-10, genome GCF_000007865.1 (Actinomycetota); 8 of 8 orthologous groups of one pathway present.

- CysN, Sulfate adenylyltransferase large subunit (COG2895; EC 2.7.7.4): MAP_RS12675 (WP_003877277.1, 616 aa)
  sulfate + ATP + H(+) = adenosine 5'-phosphosulfate + diphosphate
- MET3, Sulfate adenylyltransferase small subunit (COG2046; EC 2.7.7.4): MAP_RS13255 (WP_003878485.1, 419 aa)
  sulfate + ATP + H(+) = adenosine 5'-phosphosulfate + diphosphate
- CysC, Adenylylsulfate kinase (COG0529; EC 2.7.1.25): MAP_RS12675 (WP_003877277.1, 616 aa), MAP_RS13260 (WP_003875476.1, 230 aa)
  adenosine 5'-phosphosulfate + ATP = 3'-phosphoadenylyl sulfate + ADP + H(+)
- CysH, Phosphoadenylyl sulfate (PAPS) reductase (COG0175; EC 1.8.4.8): MAP_RS10345 (WP_003872406.1, 247 aa), MAP_RS11235 (WP_003875922.1, 247 aa), MAP_RS12680 (WP_003875596.1, 309 aa)
  [thioredoxin]-disulfide + sulfite + adenosine 3',5'-bisphosphate + 2 H(+) = [thioredoxin]-dithiol + 3'-phosphoadenylyl sulfate
- CysJ, Sulfite reductase alpha subunit (flavoprotein) (COG0369; EC 1.8.1.2): MAP_RS10695 (WP_003878273.1, 1411 aa), MAP_RS10700 (WP_003878274.1, 81 aa)
  hydrogen sulfide + 3 NADP(+) + 3 H2O = sulfite + 3 NADPH + 4 H(+)
- CysI, Sulfite reductase beta subunit (hemoprotein) (COG0155; EC 1.8.1.2): MAP_RS09210 (WP_003878056.1, 366 aa), MAP_RS10340 (WP_003878226.1, 555 aa), MAP_RS11230 (WP_003878378.1, 555 aa)
  hydrogen sulfide + 3 NADP(+) + 3 H2O = sulfite + 3 NADPH + 4 H(+)
- CysE, Serine acetyltransferase (COG1045; EC 2.3.1.30): MAP_RS10800 (WP_003878311.1, 229 aa)
  L-serine + acetyl-CoA = O-acetyl-L-serine + CoA
- CysK, Cysteine synthase (COG0031; EC 2.5.1.47): MAP_RS01990 (WP_003873308.1, 367 aa), MAP_RS05215 (WP_003872698.1, 468 aa), MAP_RS10795 (WP_003872497.1, 310 aa)
  O-acetyl-L-serine + hydrogen sulfide = L-cysteine + acetate

Pathway or system: Cysteine biosynthesis.
